Dimethylallyl diphosphate biosynthesis in Streptomyces mangrovi

Class: Isoprenoid biosynthesis. Proteins placed by automatic annotation (unreviewed entries).

Sub-pathway: dimethylallyl diphosphate from (2E)-4-hydroxy-3-methylbutenyl diphosphate
Step 1 of 1: 4-hydroxy-3-methylbut-2-enyl diphosphate reductase (EC 1.17.7.4). Genes: ispH (SAMN05192584_102340, A0A1I3VG93)
  dimethylallyl diphosphate + 2 oxidized [2Fe-2S]-[ferredoxin] + H2O = (2E)-4-hydroxy-3-methylbut-2-enyl diphosphate + 2 reduced [2Fe-2S]-[ferredoxin] + 2 H(+) [RHEA:24825]
  isopentenyl diphosphate + 2 oxidized [2Fe-2S]-[ferredoxin] + H2O = (2E)-4-hydroxy-3-methylbut-2-enyl diphosphate + 2 reduced [2Fe-2S]-[ferredoxin] + 2 H(+) [RHEA:24488]

Sub-pathway: dimethylallyl diphosphate from isopentenyl diphosphate
Step 1 of 1: isopentenyl-diphosphate Delta-isomerase (EC 5.3.3.2). Genes: idi (SAMN05192584_107128, A0A1I4ATQ5)
  isopentenyl diphosphate = dimethylallyl diphosphate [RHEA:23284]
